# Atrazine degradation - Burkholderia mallei NCTC 10247
KEGG pathway bmaz00791
Organism: Burkholderia mallei NCTC 10247 (Prokaryotes > Bacteria > Betaproteobacteria > Burkholderia)
Derived from the reference map by orthology, which does not show that the pathway is active here.
Class: Metabolism > Xenobiotics biodegradation and metabolism

Reactions:
* Urea => CO2. Urea + H2O <=> CO2 + 2 Ammonia (R00131, EC 3.5.1.5). Catalysed by urease subunit alpha: ureC (BM44_1170); urease subunit beta: ureB (BM44_1171); urease subunit gamma: ureA (BM44_1172).
* Urea => HCO3-. Urea + 2 H2O <=> HCO3- + 2 Ammonia (R13420, EC 3.5.1.5). Catalysed by urease subunit alpha: ureC; urease subunit beta: ureB; urease subunit gamma: ureA.
* Biuret => Urea-1-carboxylate. Biuret + H2O <=> Urea-1-carboxylate + Ammonia (R05563, EC 3.5.1.84). Catalysed by biuret amidohydrolase: BM44_3499.
